Pathway: Two-component system - Rickettsia asiatica
KEGG pathway ras02020
Organism: Rickettsia asiatica (Prokaryotes > Bacteria > Alphaproteobacteria > Rickettsia)
Projected from a reference pathway through KEGG orthologs, so not all of it need apply to this organism.
Class: Environmental Information Processing > Signal transduction

## Interactions and regulation (reference wiring, genes placed by orthology)
* Key: -> activation, -| inhibition, => induced expression, =| repressed expression, --- binding, -+- dissociation, ..> indirect effect, -/- lost interaction, ... state change.
* Potassium cation is linked to RAS_06680 [envZ] (relation type not given)
* RAS_06680 [envZ] -> RAS_06670 [ompR] (phosphorylation)
* Nitrogen is linked to RAS_10590 [ntrY] (relation type not given)
* RAS_10590 [ntrY] -> RAS_09650 [ntrX] (phosphorylation)
* RAS_03760 [pleC] -> pleD (phosphorylation)
* pleD is linked to 3',5'-Cyclic diGMP (relation type not given)

## Genes
* RAS_06680: two-component sensor histidine kinase [K07638; EC 2.7.13.3]
* RAS_06670: DNA-binding response regulator [K07659]
* htrA (RAS_00810): putative periplasmic serine endoprotease DegP-like protein [K04771; EC 3.4.21.107]
* ctaA (RAS_04100): heme [K02259; EC 1.17.99.9]
* dnaA (RAS_10360): chromosomal replication initiator protein DnaA [K02313]
* RAS_05960: hypothetical protein [K27078]
* RAS_05750: glutamine synthetase [K01915; EC 6.3.1.2]
* RAS_10590: putative sensor histidine kinase NtrY-like protein [K13598; EC 2.7.13.3]
* RAS_09650: putative response regulator NtrX-like protein [K13599]
* RAS_03760: two-component sensor histidine kinase [K07716; EC 2.7.13.3]
* pleD (RAS_03870): PleD family two-component system response regulator [K02488; EC 2.7.7.65]
* RAS_01540: DNA-binding response regulator [K13584]
* petA (RAS_04250): ubiquinol-cytochrome c reductase iron-sulfur subunit [K00411; EC 7.1.1.8]
* petB (RAS_04260): cytochrome b [K00412]
* RAS_04280: cytochrome c [K00413]
* cycM (RAS_04050): cytochrome c family protein [K08738]
* RAS_03580: cytochrome ubiquinol oxidase subunit I [K00425; EC 7.1.1.7]
* RAS_03590: cytochrome [K00426; EC 7.1.1.7]
* ubiquinol: oxidase subunit II [K00426; EC 7.1.1.7]
* RAS_03710: membrane protein [K12340]
* RAS_08180: UDP-N-acetyl glucosamine 2-epimerase [K24258; EC 5.1.3.28]
